Organism: Saccharum spontaneum
Source: MapMan bin assignment (PLAZA 5.0)

Genes assigned to this bin (7):
Sspon.01G0000540-1A, Sspon.01G0000540-1P, Sspon.01G0021690-1A, Sspon.01G0021690-2C, Sspon.03G0004760-1A, Sspon.03G0004760-2D, Sspon.03G0006600-1A

MapMan bin: Chromatin organisation > DNA methylation > RNA-directed DNA methylation (RdDM) pathway > non-canonical RdDM pathway > protein factor (NERD)
Identifier: 12.5.1.15.1
Parent bin: Chromatin organisation > DNA methylation > RNA-directed DNA methylation (RdDM) pathway > non-canonical RdDM pathway
